EMBL GEMs Oceanisphaera psychrotolerans LAM WHM ZC: Histidine metabolism
Organism: Oceanisphaera psychrotolerans LAM WHM ZC
14 reactions and 13 genes.
The model file names no subsystems; reactions are grouped by the subsystem or pathway that their identifiers have in BiGG, VMH, KEGG or MetaCyc, so a group may be only a fragment of its pathway.

1. Phosphoribosylpyrophosphate synthetase, EC 2.7.6.1
   ATP + Alpha-D-Ribose 5-phosphate <=> AMP + H+ + 5-Phospho-alpha-D-ribose 1-diphosphate  (cytosol)
   Genes: WP_071473544.1 or WP_071473840.1

2. ATP phosphoribosyltransferase, EC 2.4.2.17
   ATP + 5-Phospho-alpha-D-ribose 1-diphosphate => Diphosphate + 1-(5-Phosphoribosyl)-ATP  (cytosol)
   Genes: WP_071474048.1

3. Phosphoribosyl-ATP pyrophosphatase, EC 3.6.1.31
   H2O + 1-(5-Phosphoribosyl)-ATP => H+ + Diphosphate + 1-(5-Phosphoribosyl)-AMP  (cytosol)
   Genes: WP_071474139.1

4. Phosphoribosyl-AMP cyclohydrolase, EC 3.5.4.19
   H2O + 1-(5-Phosphoribosyl)-AMP => 1-(5-Phosphoribosyl)-5-[(5-phosphoribosylamino)methylideneamino]imidazole-4-carboxamide  (cytosol)
   Genes: WP_071474139.1

5. 1-(5-phosphoribosyl)-5-[(5-phosphoribosylamino)methylideneamino)imidazole-4-carboxamide isomerase, EC 5.3.1.16
   1-(5-Phosphoribosyl)-5-[(5-phosphoribosylamino)methylideneamino]imidazole-4-carboxamide <=> 5-[(5-phospho-1-deoxyribulos-1-ylamino)methylideneamino]-1-(5-phosphoribosyl)imidazole-4-carboxamide  (cytosol)
   Genes: WP_071474044.1

6. Imidazole-glycerol-3-phosphate synthase, EC 4.1.3.-
   L-Glutamine + 5-[(5-phospho-1-deoxyribulos-1-ylamino)methylideneamino]-1-(5-phosphoribosyl)imidazole-4-carboxamide => 5-Amino-1-(5-Phospho-D-ribosyl)imidazole-4-carboxamide + D-erythro-1-(Imidazol-4-yl)glycerol 3-phosphate + L-Glutamate + H+  (cytosol)

7. Imidazoleglycerol-phosphate dehydratase, EC 4.2.1.19
   D-erythro-1-(Imidazol-4-yl)glycerol 3-phosphate => H2O + 3-(Imidazol-4-yl)-2-oxopropyl phosphate  (cytosol)
   Genes: WP_071474045.1

8. Histidinol-phosphate transaminase, EC 2.6.1.9
   L-Glutamate + 3-(Imidazol-4-yl)-2-oxopropyl phosphate => 2-Oxoglutarate + L-Histidinol phosphate  (cytosol)
   Genes: WP_071474046.1

9. Histidinol-phosphatase, EC 3.1.3.15
   H2O + L-Histidinol phosphate => L-Histidinol + Phosphate  (cytosol)
   Genes: WP_071474045.1

10. Histidinol dehydrogenase, EC 1.1.1.23
   H2O + L-Histidinol + 2 Nicotinamide adenine dinucleotide => 3 H+ + L-Histidine + 2 Nicotinamide adenine dinucleotide - reduced  (cytosol)
   Genes: WP_071474047.1 or WP_071474176.1

11. Histidase r, EC 4.3.1.3
   L-Histidine => Ammonium + Urocanate  (cytosol)
   Genes: WP_071471603.1

12. Urocanase, EC 4.2.1.49
   H2O + Urocanate => 4-Imidazolone-5-propanoate  (cytosol)
   Genes: WP_071471602.1

13. Imidazolonepropionase, EC 3.5.2.7
   H2O + 4-Imidazolone-5-propanoate => H+ + N-Formimidoyl-L-glutamate  (cytosol)
   Genes: WP_071471600.1

14. Formimidoylglutamase, EC 3.5.3.8
   H+ + H2O + N-Formimidoyl-L-glutamate => L-Glutamate + Formamide  (cytosol)
   Genes: WP_071471601.1

Genes: WP_071474048.1, WP_071471601.1, WP_071471603.1, WP_071474047.1, WP_071474176.1, WP_071474045.1, WP_071474046.1, WP_071471600.1, WP_071474139.1, WP_071474044.1, WP_071473544.1, WP_071473840.1, WP_071471602.1